# Protein translocation > endoplasmic reticulum > co-translational insertion system > SRP (signal recognition particle) receptor complex

Organism: Coffea canephora
Source: MapMan bin assignment (PLAZA 5.0)

Protein translocation > endoplasmic reticulum > co-translational insertion system > SRP (signal recognition particle) receptor complex > component SR-alpha (1):
- Cc06_g14860

Protein translocation > endoplasmic reticulum > co-translational insertion system > SRP (signal recognition particle) receptor complex > component SR-beta (1):
Cc01_g10380

Identifier: 23.3.1.2
Parent bin: Protein translocation > endoplasmic reticulum > co-translational insertion system
Child terms with annotated genes: Protein translocation > endoplasmic reticulum > co-translational insertion system > SRP (signal recognition particle) receptor complex > component SR-alpha (1); Protein translocation > endoplasmic reticulum > co-translational insertion system > SRP (signal recognition particle) receptor complex > component SR-beta (1)
